Organism: Brachyspira suanatina. Proteins placed by automatic annotation (unreviewed entries).

Sub-pathway: D-alanine from L-alanine
Step 1 of 1: alanine racemase (EC 5.1.1.1). Genes: BRSU_2522 (A0A0G4KAA0)
  L-alanine = D-alanine [RHEA:20249]

Pathway: D-alanine biosynthesis (amino-acid biosynthesis) in Brachyspira suanatina.
